Propanoate metabolism in Bradyrhizobium lablabi GAS522
Subsystem of EMBL GEMs Bradyrhizobium lablabi GAS522, a genome-scale metabolic model of Bradyrhizobium lablabi GAS522. It holds 3 reactions and 8 genes.
The model file names no subsystems; reactions are grouped by the subsystem or pathway that their identifiers have in BiGG, VMH, KEGG or MetaCyc, so a group may be only a fragment of its pathway.

1. Acetyl-CoA synthase (propionate) (ACS2), EC 6.2.1.17
   ATP + CoA + Propionate (n-C3:0) → AMP + Propanoyl-CoA + Diphosphate  (cytosol)
   Genes: WP_074819274.1 or WP_074822951.1 or WP_074827328.1 or WP_074828301.1

2. Propionyl-CoA carboxylase (PPCOAC), EC 6.4.1.3
   ATP + Bicarbonate + Propanoyl-CoA → ADP + H+ + (S)-Methylmalonyl-CoA + Phosphate  (cytosol)
   Genes: WP_074824959.1 or WP_074824978.1 or (WP_074822210.1 and WP_074825969.1)

3. (S)-Methylmalonate semialdehyde:NAD+ oxidoreductase (CoA-propanoylating) (MMTSAO), EC 1.2.1.27
   CoA + NAD+ + (S)-Methylmalonate semialdehyde → CO2 + NADH + Propanoyl-CoA  (cytosol)